Pathway: Lysine biosynthesis - Haemophilus seminalis
KEGG pathway hsem00300
Organism: Haemophilus seminalis (Prokaryotes > Bacteria > other Gammaproteobacteria > Haemophilus)
Derived from the reference map by orthology, which does not show that the pathway is active here.
Class: Metabolism > Amino acid metabolism

Lysine biosynthesis, succinyl-DAP pathway, aspartate => lysine (module M00016, partly present)
1) L-Aspartate => 4-Phospho-L-aspartate. ATP + L-Aspartate <=> ADP + 4-Phospho-L-aspartate (R00480, EC 2.7.2.4). Catalysed by aspartate kinase: lysC (L3077_07590); bifunctional aspartokinase / homoserine dehydrogenase 1: thrA (L3077_08765).
2) 4-Phospho-L-aspartate => L-Aspartate 4-semialdehyde. L-Aspartate 4-semialdehyde + Orthophosphate + NADP+ <=> 4-Phospho-L-aspartate + NADPH + H+ (R02291, EC 1.2.1.11). Catalysed by aspartate-semialdehyde dehydrogenase: asd (L3077_01460).
3) L-Aspartate 4-semialdehyde => (2S,4S)-4-Hydroxy-2,3,4,5-tetrahydrodipicolinate. L-Aspartate 4-semialdehyde + Pyruvate <=> (2S,4S)-4-Hydroxy-2,3,4,5-tetrahydrodipicolinate + H2O (R10147, EC 4.3.3.7). Catalysed by 4-hydroxy-tetrahydrodipicolinate synthase: dapA (L3077_03135).
4) (2S,4S)-4-Hydroxy-2,3,4,5-tetrahydrodipicolinate => 2,3,4,5-Tetrahydrodipicolinate. 2,3,4,5-Tetrahydrodipicolinate + NAD+ + H2O <=> (2S,4S)-4-Hydroxy-2,3,4,5-tetrahydrodipicolinate + NADH + H+ (R04198, EC 1.17.1.8). Catalysed by 4-hydroxy-tetrahydrodipicolinate reductase: dapB (L3077_06040). Alternatively: 2,3,4,5-Tetrahydrodipicolinate + NADP+ + H2O <=> (2S,4S)-4-Hydroxy-2,3,4,5-tetrahydrodipicolinate + NADPH + H+ (R04199, EC 1.17.1.8). Catalysed by 4-hydroxy-tetrahydrodipicolinate reductase: dapB.
5) 2,3,4,5-Tetrahydrodipicolinate => N-Succinyl-2-L-amino-6-oxoheptanedioate. Succinyl-CoA + 2,3,4,5-Tetrahydrodipicolinate + H2O <=> CoA + N-Succinyl-2-L-amino-6-oxoheptanedioate (R04365, EC 2.3.1.117). Catalysed by 2,3,4,5-tetrahydropyridine-2,6-dicarboxylate N-succinyltransferase: dapD (L3077_06305).
6) N-Succinyl-2-L-amino-6-oxoheptanedioate <=> N-Succinyl-LL-2,6-diaminoheptanedioate. Reaction R04475. No gene is listed for this step.
7) N-Succinyl-LL-2,6-diaminoheptanedioate => LL-2,6-Diaminoheptanedioate. N-Succinyl-LL-2,6-diaminoheptanedioate + H2O <=> Succinate + LL-2,6-Diaminoheptanedioate (R02734, EC 3.5.1.18). Catalysed by succinyl-diaminopimelate desuccinylase: dapE (L3077_05285).
8) LL-2,6-Diaminoheptanedioate <=> meso-2,6-Diaminoheptanedioate (R02735, EC 5.1.1.7). Catalysed by diaminopimelate epimerase: dapF (L3077_01975).
9) meso-2,6-Diaminoheptanedioate => L-Lysine. meso-2,6-Diaminoheptanedioate <=> L-Lysine + CO2 (R00451, EC 4.1.1.20). Catalysed by diaminopimelate decarboxylase: lysA (L3077_02245).

Further reactions
- meso-2,6-Diaminoheptanedioate => UDP-N-acetylmuramoyl-L-alanyl-gamma-D-glutamyl-meso-2,6-diaminopimelate. ATP + UDP-N-acetylmuramoyl-L-alanyl-D-glutamate + meso-2,6-Diaminoheptanedioate <=> ADP + Orthophosphate + UDP-N-acetylmuramoyl-L-alanyl-gamma-D-glutamyl-meso-2,6-diaminopimelate (R02788, EC 6.3.2.13). Catalysed by UDP-N-acetylmuramoyl-L-alanyl-D-glutamate--2,6-diaminopimelate ligase: murE (L3077_08275).
- UDP-N-acetylmuramoyl-L-alanyl-gamma-D-glutamyl-meso-2,6-diaminopimelate => UDP-N-acetylmuramoyl-L-alanyl-D-glutamyl-6-carboxy-L-lysyl-D-alanyl-D-alanine. ATP + UDP-N-acetylmuramoyl-L-alanyl-gamma-D-glutamyl-meso-2,6-diaminopimelate + D-Alanyl-D-alanine <=> ADP + Orthophosphate + UDP-N-acetylmuramoyl-L-alanyl-D-glutamyl-6-carboxy-L-lysyl-D-alanyl-D-alanine (R04617, EC 6.3.2.10). Catalysed by UDP-N-acetylmuramoyl-tripeptide--D-alanyl-D-alanine ligase: murF (L3077_08270).
- L-Homoserine <=> L-Aspartate 4-semialdehyde. L-Homoserine + NAD+ <=> L-Aspartate 4-semialdehyde + NADH + H+ (R01773, EC 1.1.1.3). Catalysed by bifunctional aspartokinase / homoserine dehydrogenase 1: thrA.
- L-Homoserine <=> L-Aspartate 4-semialdehyde. L-Homoserine + NADP+ <=> L-Aspartate 4-semialdehyde + NADPH + H+ (R01775, EC 1.1.1.3). Catalysed by bifunctional aspartokinase / homoserine dehydrogenase 1: thrA.
